A KEGG organism pathway
Organism: Methylomonas paludis (Prokaryotes > Bacteria > other Gammaproteobacteria > Methylomonas)
Genes are placed on KEGG's reference pathway by orthology. The organism may not use every step.

[Interactions and regulation (reference wiring, genes placed by orthology)]
  Orthophosphate is linked to phoR (relation type not given).
  phoR activates phoB by phosphorylation.
  KEF85_14125 [cpxR] induces expression of KEF85_06545 [degP].
  Copper is linked to KEF85_08020 [cusS] (relation type not given).
  KEF85_08020 [cusS] activates KEF85_08025 [cusR] by phosphorylation.
  KEF85_08025 [cusR] induces expression of KEF85_14650 [cusC], KEF85_14655 [cusB] and KEF85_14660 [cusA].
  Potassium cation activates KEF85_07595 [kdpD]/KEF85_14380 [kdpD].
  KEF85_07595 [kdpD]/KEF85_14380 [kdpD] activates KEF85_07590 [kdpE]/KEF85_14375 [kdpE] by phosphorylation.
  KEF85_07590 [kdpE]/KEF85_14375 [kdpE] induces expression of kdpA, kdpB and kdpC.
  glnD activates KEF85_16260 [glnB].
  KEF85_16260 [glnB] activates glnL.
  glnL activates ntrC/KEF85_05490 [glnG] by phosphorylation.
  ntrC/KEF85_05490 [glnG] induces expression of glnA/KEF85_10655 [glnA].
  Nitrogen is linked to glnL and KEF85_14595 [ntrY] (relation type not given).
  KEF85_14595 [ntrY] activates KEF85_14600 [ntrX] by phosphorylation.
  KEF85_14600 [ntrX] induces expression of nifA.
  KEF85_02310 [regB] activates KEF85_02315 [regA] by phosphorylation.
  KEF85_02315 [regA] induces expression of nifA, petA, KEF85_01305 [CYTB], KEF85_01300 [CYC1], KEF85_02000 [cydA]/KEF85_09015 [cydA], cydB and cydX.

[Genes]
  phoR (KEF85_02005): phosphate regulon sensor histidine kinase PhoR [K07636; EC 2.7.13.3]
  phoB (KEF85_02010): phosphate regulon transcriptional regulator PhoB [K07657]
  KEF85_01820: alkaline phosphatase
  family: protein [K01113; EC 3.1.3.1]
  [EC:3.1.3.1]
  KEF85_01450: phosphate ABC transporter substrate-binding protein PstS family protein [K02040]
  KEF85_14125: response regulator transcription factor [K07662]
  KEF85_06545: DegQ family serine endoprotease [K04771; EC 3.4.21.107]
  KEF85_03990: MdtA/MuxA family multidrug efflux RND transporter periplasmic adaptor subunit [K07799]
  KEF85_03985: MdtB/MuxB family multidrug efflux RND transporter permease subunit [K07788]
  KEF85_03980: multidrug efflux RND transporter permease subunit [K07789]
  KEF85_08020: heavy metal sensor histidine kinase [K07644; EC 2.7.13.3]
  KEF85_08025: heavy metal response regulator transcription factor [K07665]
  KEF85_14650: TolC family protein [K07796]
  KEF85_14655: efflux RND transporter periplasmic adaptor subunit [K07798]
  KEF85_14660: efflux RND transporter permease subunit [K07787]
  KEF85_07595: sensor histidine kinase KdpD [K07646; EC 2.7.13.3]
  KEF85_14380: sensor histidine kinase KdpD [K07646; EC 2.7.13.3]
  KEF85_07590: response regulator [K07667]
  KEF85_14375: response regulator [K07667]
  kdpA (KEF85_05475): potassium-transporting ATPase subunit KdpA [K01546]
  kdpA (KEF85_14405): potassium-transporting ATPase subunit KdpA [K01546]
  kdpB (KEF85_05480): potassium-transporting ATPase subunit KdpB [K01547; EC 7.2.2.6]
  kdpB (KEF85_14400): potassium-transporting ATPase subunit KdpB [K01547; EC 7.2.2.6]
  kdpC (KEF85_05485): potassium-transporting ATPase subunit KdpC [K01548]
  kdpC (KEF85_14395): potassium-transporting ATPase subunit KdpC [K01548]
  KEF85_13765: COX15/CtaA family protein [K02259; EC 1.17.99.9]
  dnaA (KEF85_00005): chromosomal replication initiator protein DnaA [K02313]
  mprF (KEF85_07735): bifunctional lysylphosphatidylglycerol flippase/synthetase MprF [K14205; EC 2.3.2.3]
  KEF85_03395: M15 family metallopeptidase [K08641; EC 3.4.13.22]
  KEF85_11465: triphosphoribosyl-dephospho-CoA synthase [K05966; EC 2.4.2.52]
  KEF85_09285: NAD-dependent malic enzyme [K00027; EC 1.1.1.38]
  KEF85_05225: histidine kinase [K07675; EC 2.7.13.3]
  KEF85_05230: response regulator transcription factor [K07689]
  KEF85_12470: response regulator transcription factor [K07689]
  KEF85_14880: response regulator transcription factor [K07689]
  csrA (KEF85_04090): carbon storage regulator CsrA [K03563]
  glnD (KEF85_04540): [protein-PII] uridylyltransferase [K00990; EC 2.7.7.59]
  KEF85_16260: P-II family nitrogen regulator [K04751]
  glnL (KEF85_01750): nitrogen regulation protein NR(II) [K07708; EC 2.7.13.3]
  ntrC (KEF85_01755): nitrogen regulation protein NR(I) [K07712]
  KEF85_05490: sigma 54-interacting transcriptional regulator [K07712]
  KEF85_10655: glutamine synthetase III [K01915; EC 6.3.1.2]
  glnA (KEF85_14035): glutamate--ammonia ligase [K01915; EC 6.3.1.2]
  KEF85_14595: HAMP domain-containing protein [K13598; EC 2.7.13.3]
  KEF85_14600: sigma-54-dependent Fis family transcriptional regulator [K13599]
  nifA (KEF85_15175): nif-specific transcriptional activator NifA [K02584]
  KEF85_04795: sigma 54-interacting transcriptional regulator [K07714]
  KEF85_01380: RNA polymerase factor sigma-54 [K03092]
  crp (KEF85_16065): cAMP-activated global transcriptional regulator CRP [K10914]
  KEF85_02310: HAMP domain-containing histidine kinase [K15011; EC 2.7.13.3]
  KEF85_02315: response regulator transcription factor [K15012]
  petA (KEF85_01310): ubiquinol-cytochrome c reductase iron-sulfur subunit [K00411; EC 7.1.1.8]
  KEF85_01305: cytochrome bc complex cytochrome b subunit [K00412]
  KEF85_01300: cytochrome c1 [K00413]
  KEF85_02000: cytochrome ubiquinol oxidase subunit I [K00425; EC 7.1.1.7]
  KEF85_09015: cytochrome ubiquinol oxidase subunit I [K00425; EC 7.1.1.7]
  cydB (KEF85_01995): cytochrome d ubiquinol oxidase subunit II [K00426; EC 7.1.1.7]
  cydB (KEF85_09010): cytochrome d ubiquinol oxidase subunit II [K00426; EC 7.1.1.7]
  cydX (KEF85_09005): cytochrome bd-I oxidase subunit CydX [K00424; EC 7.1.1.7]
  KEF85_02810: TolC family outer membrane protein [K12340]
  KEF85_04810: TolC family protein [K12340]
  KEF85_14345: TolC family protein [K12340]
  KEF85_04200: SLBB domain-containing protein [K01991]
  KEF85_11810: polysaccharide biosynthesis/export family protein [K01991]
  KEF85_08990: low molecular weight phosphotyrosine protein phosphatase [K25307; EC 3.1.3.48]

This pathway is Two-component system - Methylomonas paludis.
KEGG pathway mpad02020
Class: Environmental Information Processing > Signal transduction
